# Tp6g36810 targets

Organism: Thellungiella parvula
Source: PlantRegMap
Method: promoter motif matches that lie in conserved elements or pass the FunTFBS conservation filter

Targets with a functional binding site (FunTFBS) (6):
Tp5g06880, Tp6g29360, Tp1g13350, Tp6g14360, Tp1g23510, Tp5g35360

Targets with a motif in a conserved element (25):
Tp1g01540 Tp2g25810 Tp3g05350 Tp3g09620 Tp3g17760 Tp3g32980 Tp4g01140 Tp4g18150 Tp4g20200 Tp4g22260 Tp4g29950 Tp4g29960 Tp5g07200 Tp5g09920 Tp5g25340 Tp5g30220 Tp5g31830 Tp5g32980 Tp5g34800 Tp6g21300 Tp6g28900 Tp6g36900 Tp6g36910 Tp7g03910 Tp7g21680
